# Bdellovibrio bacteriovorus 109J

Carbohydrate-active enzymes of this genome, by CAZy family (locus or protein name [GenBank protein]).
Taxonomy ID: 959
Lineage: cellular organisms; Bacteria; Pseudomonadati; Bdellovibrionota; Bdellovibrionia; Bdellovibrionales; Pseudobdellovibrionaceae; Bdellovibrio
Glycoside Hydrolases (GH) in 16 proteins; GlycosylTransferases (GT) in 25 proteins; Carbohydrate Esterases (CE) in 2 proteins; Carbohydrate-Binding Modules (CBM) in 3 proteins

GH3 (3): HydA [AAR17736.1]; EP01_12730 [AHZ85793.1]; EP01_11955 [AHZ85644.1]
GH13 (2): EP01_07670 [AHZ84814.1]; EP01_16090 [AHZ86442.1]
GH23 (8): EP01_01475 [AHZ83622.1]; EP01_15655 [AHZ86359.1]; EP01_09715 [AHZ85211.1]; EP01_08495 [AHZ84976.1]; EP01_03050 [AHZ83924.1]; EP01_02305 [AHZ83780.1]; EP01_16365 [AHZ86497.1]; EP01_16995 [AHZ86617.1]
GH23+CBM50+CBM50+CBM50 (1): EP01_15660 [AHZ86360.1]
GH171 (1): EP01_12755 [AHZ85798.1]
GT2 (3): EP01_04800 [AHZ84261.1]; EP01_04030 [AHZ84111.1]; EP01_07630 [AHZ84806.1]
GT4 (4): EP01_05410 [AHZ84373.1]; EP01_17830 [AHZ86780.1]; EP01_04590 [AHZ84220.1]; EP01_04600 (fragment) [AHZ84222.1]
GT9 (5): EP01_08080 [AHZ84893.1]; EP01_17385 [AHZ86694.1]; EP01_03740 [AHZ84055.1]; EP01_03745 (fragment) [AHZ84056.1]; EP01_17390 [AHZ86695.1]
GT17 (1): EP01_04540 [AHZ84210.1]
GT19 (1): EP01_03715 [AHZ84050.1]
GT28 (1): EP01_01280 [AHZ83583.1]
GT30 (1): EP01_08085 [AHZ84894.1]
GT51 (5): EP01_13430 [AHZ85929.1]; EP01_12705 [AHZ85788.1]; EP01_10355 [AHZ85336.1]; EP01_12795 [AHZ85806.1]; EP01_01965 [AHZ83717.1]
GT119 (2): EP01_08490 [AHZ84975.1]; EP01_01285 [AHZ83584.1]
GT121 (1): EP01_04550 [AHZ84212.1]
GTnc (1): EP01_15645 [AHZ86357.1]
CE4 (1): EP01_14245 [AHZ86083.1]
CE11 (1): EP01_08585 [AHZ84994.1]
CBM48+GH13 (1): EP01_16110 [AHZ86446.1]
CBM50 (1): EP01_08540 [AHZ84985.1]